A KEGG organism pathway
Organism: Brucella pinnipedialis B2/94 (Prokaryotes > Bacteria > Alphaproteobacteria > Brucella)
Genes are placed on KEGG's reference pathway by orthology. The organism may not use every step.

Reactions:
* dTDP-4-oxo-6-deoxy-D-glucose <=> dTDP-4-dehydro-beta-L-rhamnose (R06514, EC 5.1.3.13). Catalysed by dTDP-4-dehydrorhamnose 3,5-epimerase: rfbC (BPI_II419).
* D-Glucose 1-phosphate <=> D-Glucose 6-phosphate (R08639, EC 5.4.2.2). Catalysed by phosphoglucomutase: pgm (BPI_I59).
* 1D-myo-Inositol 3-phosphate => myo-Inositol. 1D-myo-Inositol 3-phosphate + H2O <=> myo-Inositol + Orthophosphate (R01187, EC 3.1.3.25). Catalysed by myo-inositol-1(or 4)-monophosphatase: BPI_I1771, BPI_II210, BPI_II771.
* myo-Inositol => 2,4,6/3,5-Pentahydroxycyclohexanone. myo-Inositol + NAD+ <=> 2,4,6/3,5-Pentahydroxycyclohexanone + NADH + H+ (R01183, EC 1.1.1.18). Catalysed by myo-inositol 2-dehydrogenase / D-chiro-inositol 1-dehydrogenase: idhA (BPI_II765).
* D-Glucose => D-Glucose 6-phosphate. ATP + D-Glucose <=> ADP + D-Glucose 6-phosphate (R00299, EC 2.7.1.2). Catalysed by glucokinase: glk (BPI_II1105).

Other genes on the map:
* BPI_II908: epimerase/dehydratase family protein, putative

This pathway is Streptomycin biosynthesis - Brucella pinnipedialis B2/94.
KEGG pathway bpp00521
Class: Metabolism > Biosynthesis of other secondary metabolites
